# Carbon fixation in photosynthetic organisms - Bradyrhizobium quebecense
KEGG pathway bqb00710
Organism: Bradyrhizobium quebecense (Prokaryotes > Bacteria > Alphaproteobacteria > Bradyrhizobium)
Derived from the reference map by orthology, which does not show that the pathway is active here.
Class: Metabolism > Energy metabolism

Reductive pentose phosphate cycle (Calvin cycle) (module M00165, complete in this genome)
1. CO2 + D-Ribulose 1,5-bisphosphate => 3-Phospho-D-glycerate. D-Ribulose 1,5-bisphosphate + CO2 + H2O <=> 2 3-Phospho-D-glycerate (R00024, EC 4.1.1.39). Catalysed by ribulose-bisphosphate carboxylase large chain: J4P68_0033480; ribulose-bisphosphate carboxylase small chain: J4P68_0033485.
2. 3-Phospho-D-glycerate => 3-Phospho-D-glyceroyl phosphate. ATP + 3-Phospho-D-glycerate <=> ADP + 3-Phospho-D-glyceroyl phosphate (R01512, EC 2.7.2.3). Catalysed by phosphoglycerate kinase: J4P68_0013370.
3. 3-Phospho-D-glyceroyl phosphate => D-Glyceraldehyde 3-phosphate. D-Glyceraldehyde 3-phosphate + Orthophosphate + NAD+ <=> 3-Phospho-D-glyceroyl phosphate + NADH + H+ (R01061, EC 1.2.1.12). Catalysed by glyceraldehyde 3-phosphate dehydrogenase (phosphorylating): gap (J4P68_0013365).
4. D-Glyceraldehyde 3-phosphate <=> Glycerone phosphate (R01015, EC 5.3.1.1). Catalysed by triosephosphate isomerase (TIM): tpiA (J4P68_0000670).
5. D-Glyceraldehyde 3-phosphate + Glycerone phosphate => D-Fructose 1,6-bisphosphate. D-Fructose 1,6-bisphosphate <=> Glycerone phosphate + D-Glyceraldehyde 3-phosphate (R01068, EC 4.1.2.13). Catalysed by fructose-bisphosphate aldolase, class I: J4P68_0013380; fructose-bisphosphate aldolase, class II: fba (J4P68_0013375), fba (J4P68_0033475).
6. D-Fructose 1,6-bisphosphate => D-Fructose 6-phosphate. D-Fructose 1,6-bisphosphate + H2O <=> D-Fructose 6-phosphate + Orthophosphate (R00762, EC 3.1.3.11). Catalysed by fructose-1,6-bisphosphatase I: J4P68_0033460; fructose-1,6-bisphosphatase II / sedoheptulose-1,7-bisphosphatase: glpX (J4P68_0038325).
7. D-Fructose 6-phosphate + D-Glyceraldehyde 3-phosphate <=> D-Erythrose 4-phosphate + D-Xylulose 5-phosphate (R01067, EC 2.2.1.1). Catalysed by transketolase: tkt (J4P68_0013360), tkt (J4P68_0033470).
8. D-Erythrose 4-phosphate + Glycerone phosphate => Sedoheptulose 1,7-bisphosphate. Sedoheptulose 1,7-bisphosphate <=> Glycerone phosphate + D-Erythrose 4-phosphate (R01829, EC 4.1.2.13). Catalysed by fructose-bisphosphate aldolase, class I: J4P68_0013380; fructose-bisphosphate aldolase, class II: fba.
9. From the product of step 7: D-Erythrose 4-phosphate + D-Fructose 6-phosphate => Sedoheptulose 7-phosphate + D-Glyceraldehyde 3-phosphate. Sedoheptulose 7-phosphate + D-Glyceraldehyde 3-phosphate <=> D-Erythrose 4-phosphate + D-Fructose 6-phosphate (R08575, EC 2.2.1.2). Catalysed by transaldolase / glucose-6-phosphate isomerase: J4P68_0009440.
10. From the product of step 8: Sedoheptulose 1,7-bisphosphate => Sedoheptulose 7-phosphate. Sedoheptulose 1,7-bisphosphate + H2O <=> Sedoheptulose 7-phosphate + Orthophosphate (R01845, EC 3.1.3.11, 3.1.3.37). Catalysed by fructose-1,6-bisphosphatase II / sedoheptulose-1,7-bisphosphatase: glpX.
11. Sedoheptulose 7-phosphate + D-Glyceraldehyde 3-phosphate <=> D-Ribose 5-phosphate + D-Xylulose 5-phosphate (R01641, EC 2.2.1.1). Catalysed by transketolase: tkt.
12. D-Ribose 5-phosphate <=> D-Ribulose 5-phosphate (R01056, EC 5.3.1.6). Catalysed by ribose 5-phosphate isomerase A: rpiA (J4P68_0035265).
13. From the product of step 11: D-Xylulose 5-phosphate => D-Ribulose 5-phosphate. D-Ribulose 5-phosphate <=> D-Xylulose 5-phosphate (R01529, EC 5.1.3.1). Catalysed by ribulose-phosphate 3-epimerase: rpe (J4P68_0005210).
14. D-Ribulose 5-phosphate => D-Ribulose 1,5-bisphosphate. ATP + D-Ribulose 5-phosphate <=> ADP + D-Ribulose 1,5-bisphosphate (R01523, EC 2.7.1.19). Catalysed by phosphoribulokinase: J4P68_0033465.

CAM (Crassulacean acid metabolism), dark (module M00168, complete in this genome)
1. Phosphoenolpyruvate + CO2 => Oxaloacetate. Orthophosphate + Oxaloacetate <=> H2O + Phosphoenolpyruvate + CO2 (R00345, EC 4.1.1.31). Catalysed by phosphoenolpyruvate carboxylase: ppc (J4P68_0031935).
2. Oxaloacetate => (S)-Malate. (S)-Malate + NAD+ <=> Oxaloacetate + NADH + H+ (R00342, EC 1.1.1.37). Catalysed by malate dehydrogenase: mdh (J4P68_0018250).

CAM (Crassulacean acid metabolism), light (module M00169, complete in this genome)
1. (S)-Malate <=> Pyruvate + CO2. (S)-Malate + NADP+ <=> Pyruvate + CO2 + NADPH + H+ (R00216, EC 1.1.1.40). Catalysed by malate dehydrogenase (oxaloacetate-decarboxylating)(NADP+): J4P68_0037385.
2. Pyruvate => Phosphoenolpyruvate. ATP + Pyruvate + Orthophosphate <=> AMP + Phosphoenolpyruvate + Diphosphate (R00206, EC 2.7.9.1). Catalysed by pyruvate, orthophosphate dikinase: ppdK (J4P68_0009135).

Further reactions
Oxaloacetate => Phosphoenolpyruvate. ATP + Oxaloacetate <=> ADP + Phosphoenolpyruvate + CO2 (R00341, EC 4.1.1.49). Catalysed by phosphoenolpyruvate carboxykinase (ATP): J4P68_0016090.

Modules complete in this genome
CAM (Crassulacean acid metabolism), dark (M00168)
Reductive pentose phosphate cycle (Calvin cycle) (M00165)
CAM (Crassulacean acid metabolism), light (M00169)
